L-arginine biosynthesis in Magnetofaba australis IT-1

Class: Amino-acid biosynthesis. Proteins placed by automatic annotation (unreviewed entries).

Sub-pathway: N(2)-acetyl-L-ornithine from L-glutamate
Step 1 of 4: amino-acid N-acetyltransferase (EC 2.3.1.1); glutamate N-acetyltransferase (EC 2.3.1.35). Genes: argJ (MAIT1_02276, A0A1Y2K5A3)
  L-glutamate + acetyl-CoA = N-acetyl-L-glutamate + CoA + H(+) [RHEA:24292]
  N(2)-acetyl-L-ornithine + L-glutamate = N-acetyl-L-glutamate + L-ornithine [RHEA:15349]
Step 2 of 4: acetylglutamate kinase (EC 2.7.2.8). Genes: argB (MAIT1_00851, A0A1Y2K2D5)
  N-acetyl-L-glutamate + ATP = N-acetyl-L-glutamyl 5-phosphate + ADP [RHEA:14629]
Step 3 of 4: N-acetyl-gamma-glutamyl-phosphate reductase (EC 1.2.1.38). Genes: argC (MAIT1_01386, A0A1Y2K176)
  N-acetyl-L-glutamate 5-semialdehyde + phosphate + NADP(+) = N-acetyl-L-glutamyl 5-phosphate + NADPH + H(+) [RHEA:21588]
Step 4 of 4: acetylornithine transaminase (EC 2.6.1.11). Genes: argD (MAIT1_01089, A0A1Y2K9J4)
  N(2)-acetyl-L-ornithine + 2-oxoglutarate = N-acetyl-L-glutamate 5-semialdehyde + L-glutamate [RHEA:18049]

Sub-pathway: carbamoyl phosphate from bicarbonate
Step 1 of 1: carbamoyl-phosphate synthase (glutamine-hydrolyzing) (EC 6.3.5.5). Genes: carA (MAIT1_02163, A0A1Y2K228)
  hydrogencarbonate + L-glutamine + 2 ATP + H2O = carbamoyl phosphate + L-glutamate + 2 ADP + phosphate + 2 H(+) [RHEA:18633]
  L-glutamine + H2O = L-glutamate + NH4(+) [RHEA:15889]
Step 1 of 1: carbamoyl-phosphate synthase (glutamine-hydrolyzing) (EC 6.3.5.5); carbamoyl-phosphate synthase (ammonia) (EC 6.3.4.16). Genes: carB (MAIT1_02164, A0A1Y2K2A2)
  hydrogencarbonate + L-glutamine + 2 ATP + H2O = carbamoyl phosphate + L-glutamate + 2 ADP + phosphate + 2 H(+) [RHEA:18633]
  hydrogencarbonate + NH4(+) + 2 ATP = carbamoyl phosphate + 2 ADP + phosphate + 2 H(+) [RHEA:18029]

Sub-pathway: L-arginine from L-ornithine and carbamoyl phosphate
Step 2 of 3: argininosuccinate synthase (EC 6.3.4.5). Genes: argG (MAIT1_01087, A0A1Y2K7C9)
  L-citrulline + L-aspartate + ATP = 2-(N(omega)-L-arginino)succinate + AMP + diphosphate + H(+) [RHEA:10932]
Step 3 of 3: argininosuccinate lyase (EC 4.3.2.1). Genes: argH (MAIT1_01086, A0A1Y2K724)
  2-(N(omega)-L-arginino)succinate = fumarate + L-arginine [RHEA:24020]
